LPS lipid A biosynthesis in Thermodesulfovibrio aggregans

Class: Bacterial outer membrane biogenesis. Proteins placed by automatic annotation (unreviewed entries).

Member: UDP-N-acetylglucosamine diphosphorylase (EC 2.7.7.23); glucosamine-1-phosphate N-acetyltransferase (EC 2.3.1.157). Genes: glmU (TAGGR_1847, A0A0U9I9L2)
  N-acetyl-alpha-D-glucosamine 1-phosphate + UTP + H(+) = UDP-N-acetyl-alpha-D-glucosamine + diphosphate [RHEA:13509]
  alpha-D-glucosamine 1-phosphate + acetyl-CoA = N-acetyl-alpha-D-glucosamine 1-phosphate + CoA + H(+) [RHEA:13725]
Member: UDP-3-O-(3-hydroxymyristoyl)glucosamine N-acyltransferase (EC 2.3.1.191). Genes: lpxD (TAGGR_1963, A0A0U9HQT0)
  a UDP-3-O-[(3R)-3-hydroxyacyl]-alpha-D-glucosamine + a (3R)-hydroxyacyl-[ACP] = a UDP-2-N,3-O-bis[(3R)-3-hydroxyacyl]-alpha-D-glucosamine + holo-[ACP] + H(+) [RHEA:53836]
